A KEGG organism pathway
Organism: Flavisolibacter tropicus (Prokaryotes > Bacteria > Bacteroidota > Flavisolibacter)
Genes are placed on KEGG's reference pathway by orthology. The organism may not use every step.

## Reaction sequence 1
(1) UDP-N-acetyl-alpha-D-glucosamine => UDP-N-acetyl-2-amino-2-deoxy-D-glucuronate. UDP-N-acetyl-alpha-D-glucosamine + 2 NAD+ + H2O <=> UDP-N-acetyl-2-amino-2-deoxy-D-glucuronate + 2 NADH + 2 H+ (R00421, EC 1.1.1.136). Catalysed by UDP-N-acetyl-D-glucosamine/UDP-N-acetyl-D-galactosamine dehydrogenase: SY85_06825.
(2) UDP-N-acetyl-2-amino-2-deoxy-D-glucuronate => UDP-2-acetamido-2-deoxy-alpha-D-ribo-hex-3-uluronate. UDP-N-acetyl-2-amino-2-deoxy-D-glucuronate + NAD+ <=> UDP-2-acetamido-2-deoxy-alpha-D-ribo-hex-3-uluronate + NADH + H+ (R10140, EC 1.1.1.335). Catalysed by UDP-N-acetyl-2-amino-2-deoxyglucuronate dehydrogenase: SY85_01720.
(3) UDP-2-acetamido-2-deoxy-alpha-D-ribo-hex-3-uluronate => UDP-2-acetamido-3-amino-2,3-dideoxy-alpha-D-glucuronate. UDP-2-acetamido-2-deoxy-alpha-D-ribo-hex-3-uluronate + L-Glutamate <=> UDP-2-acetamido-3-amino-2,3-dideoxy-alpha-D-glucuronate + 2-Oxoglutarate (R10141, EC 2.6.1.98). Catalysed by UDP-2-acetamido-2-deoxy-ribo-hexuluronate aminotransferase: SY85_06830.
(4) UDP-2-acetamido-3-amino-2,3-dideoxy-alpha-D-glucuronate => UDP-2,3-diacetamido-2,3-dideoxy-alpha-D-glucuronate. Acetyl-CoA + UDP-2-acetamido-3-amino-2,3-dideoxy-alpha-D-glucuronate <=> CoA + UDP-2,3-diacetamido-2,3-dideoxy-alpha-D-glucuronate (R10100, EC 2.3.1.201). Catalysed by UDP-2-acetamido-3-amino-2,3-dideoxy-glucuronate N-acetyltransferase: SY85_20055.
(5) UDP-2,3-diacetamido-2,3-dideoxy-alpha-D-glucuronate <=> UDP-2,3-diacetamido-2,3-dideoxy-alpha-D-mannuronate (R09600, EC 5.1.3.23). Catalysed by UDP-GlcNAc3NAcA epimerase: SY85_01715.

## Reaction sequence 2
(1) D-Ribulose 5-phosphate <=> D-Arabinose 5-phosphate. D-Arabinose 5-phosphate <=> D-Ribulose 5-phosphate (R01530, EC 5.3.1.13). Catalysed by arabinose-5-phosphate isomerase: SY85_16005.
(2) D-Arabinose 5-phosphate => 3-Deoxy-D-manno-octulosonate 8-phosphate. 3-Deoxy-D-manno-octulosonate 8-phosphate + Orthophosphate <=> Phosphoenolpyruvate + D-Arabinose 5-phosphate + H2O (R03254, EC 2.5.1.55). Catalysed by 2-dehydro-3-deoxyphosphooctonate aldolase (KDO 8-P synthase): SY85_05530.
(3) 3-Deoxy-D-manno-octulosonate 8-phosphate => 3-Deoxy-D-manno-octulosonate. 3-Deoxy-D-manno-octulosonate 8-phosphate + H2O <=> 3-Deoxy-D-manno-octulosonate + Orthophosphate (R03350, EC 3.1.3.45). Catalysed by 3-deoxy-D-manno-octulosonate 8-phosphate phosphatase (KDO 8-P phosphatase): SY85_02395.
(4) 3-Deoxy-D-manno-octulosonate => CMP-3-deoxy-D-manno-octulosonate. CTP + 3-Deoxy-D-manno-octulosonate <=> Diphosphate + CMP-3-deoxy-D-manno-octulosonate (R03351, EC 2.7.7.38). Catalysed by 3-deoxy-manno-octulosonate cytidylyltransferase (CMP-KDO synthetase): SY85_16065.

## Reaction sequence 3
(1) D-Glucose 1-phosphate => dTDP-glucose. dTTP + D-Glucose 1-phosphate <=> Diphosphate + dTDP-glucose (R02328, EC 2.7.7.24). Catalysed by glucose-1-phosphate thymidylyltransferase: SY85_08150, SY85_20100.
(2) dTDP-glucose => dTDP-4-oxo-6-deoxy-D-glucose. dTDP-glucose <=> dTDP-4-oxo-6-deoxy-D-glucose + H2O (R06513, EC 4.2.1.46). Catalysed by dTDP-glucose 4,6-dehydratase: SY85_20080, SY85_20090.
(3) dTDP-4-oxo-6-deoxy-D-glucose <=> dTDP-4-dehydro-beta-L-rhamnose (R06514, EC 5.1.3.13). Catalysed by dTDP-4-dehydrorhamnose 3,5-epimerase: SY85_06820.
(4) dTDP-4-dehydro-beta-L-rhamnose => dTDP-L-rhamnose. dTDP-L-rhamnose + NADP+ <=> dTDP-4-dehydro-beta-L-rhamnose + NADPH + H+ (R02777, EC 1.1.1.133). Catalysed by dTDP-4-dehydrorhamnose reductase: SY85_03290, SY85_06815.

## Reaction sequence 4
(1) UDP-N-acetyl-alpha-D-glucosamine => UDP-N-acetyl-2-amino-2-deoxy-D-glucuronate. Reaction R00421 (SY85_06825), as in step 1 of reaction sequence 1.
(2) UDP-N-acetyl-2-amino-2-deoxy-D-glucuronate <=> UDP-N-acetyl-D-galactosaminuronic acid (R08706, EC 5.1.3.45). Catalysed by UDP-N-acetylglucosamine/UDP-N-acetyl-alpha-D-glucosaminouronate 4-epimerase: SY85_20075, SY85_23230.
(3) From the substrate of step 1: UDP-N-acetyl-alpha-D-glucosamine <=> UDP-N-acetyl-D-galactosamine (R00418, EC 5.1.3.7). Catalysed by UDP-N-acetylglucosamine/UDP-N-acetyl-alpha-D-glucosaminouronate 4-epimerase: SY85_20075, SY85_23230.
(4) UDP-N-acetyl-D-galactosamine => UDP-N-acetyl-D-galactosaminuronic acid. UDP-N-acetyl-D-galactosamine + 2 NAD+ + H2O <=> UDP-N-acetyl-D-galactosaminuronic acid + 2 NADH + 2 H+ (R06894, EC 1.1.1.-). Catalysed by UDP-N-acetyl-D-glucosamine/UDP-N-acetyl-D-galactosamine dehydrogenase: SY85_06825.

## Reaction sequence 5
(1) D-Fructose 6-phosphate => D-Mannose 6-phosphate. D-Mannose 6-phosphate <=> D-Fructose 6-phosphate (R00772, EC 5.3.1.8). Catalysed by mannose-6-phosphate isomerase: SY85_22975.
(2) D-Mannose 6-phosphate <=> D-Mannose 1-phosphate (R01818, EC 5.4.2.8). Catalysed by phosphomannomutase: SY85_06780.
(3) D-Mannose 1-phosphate <=> GDP-mannose. GTP + D-Mannose 1-phosphate <=> Diphosphate + GDP-mannose (R00885, EC 2.7.7.13). Catalysed by mannose-1-phosphate guanylyltransferase: SY85_16010.
(4) GDP-mannose => GDP-4-dehydro-6-deoxy-D-mannose. GDP-mannose <=> GDP-4-dehydro-6-deoxy-D-mannose + H2O (R00888, EC 4.2.1.47). Catalysed by GDPmannose 4,6-dehydratase: SY85_00875, SY85_05450.
(5) GDP-4-dehydro-6-deoxy-D-mannose => GDP-4-amino-4,6-dideoxy-alpha-D-mannose. GDP-4-amino-4,6-dideoxy-alpha-D-mannose + 2-Oxoglutarate <=> GDP-4-dehydro-6-deoxy-D-mannose + L-Glutamate (R10460, EC 2.6.1.102). Catalysed by perosamine synthetase: SY85_05415.

## Reaction sequence 6 (genes listed for only part of it)
(1) Sedoheptulose 7-phosphate <=> D-glycero-beta-D-manno-Heptose 7-phosphate (R05645, EC 5.3.1.28). Catalysed by D-sedoheptulose 7-phosphate isomerase: SY85_01485.
(2) D-glycero-beta-D-manno-Heptose 7-phosphate => D-glycero-beta-D-manno-Heptose 1,7-bisphosphate. ATP + D-glycero-beta-D-manno-Heptose 7-phosphate <=> ADP + D-glycero-beta-D-manno-Heptose 1,7-bisphosphate (R05646, EC 2.7.1.167). Catalysed by D-glycero-beta-D-manno-heptose-7-phosphate kinase: SY85_22375.
(3) D-glycero-beta-D-manno-Heptose 1,7-bisphosphate => D-glycero-beta-D-manno-Heptose 1-phosphate. Reaction R05647. No gene is listed for this step.
(4) D-glycero-beta-D-manno-Heptose 1-phosphate => ADP-D-glycero-beta-D-manno-heptose. ATP + D-glycero-beta-D-manno-Heptose 1-phosphate <=> Diphosphate + ADP-D-glycero-beta-D-manno-heptose (R05644, EC 2.7.7.70). Catalysed by D-glycero-beta-D-manno-heptose 1-phosphate adenylyltransferase: SY85_01780.
(5) ADP-D-glycero-beta-D-manno-heptose => ADP-L-glycero-beta-D-manno-heptose. Reaction R05176. No gene is listed for this step.

## Reaction sequence 7 (genes listed for only part of it)
(1) Sedoheptulose 7-phosphate <=> D-glycero-alpha-D-manno-Heptose 7-phosphate (R09769, EC 5.3.1.28). Catalysed by D-sedoheptulose 7-phosphate isomerase: SY85_01485.
(2) D-glycero-alpha-D-manno-Heptose 7-phosphate => D-glycero-alpha-D-manno-Heptose 1,7-bisphosphate. D-glycero-alpha-D-manno-Heptose 7-phosphate + ATP <=> D-glycero-alpha-D-manno-Heptose 1,7-bisphosphate + ADP (R09770, EC 2.7.1.168). Catalysed by D-glycero-alpha-D-manno-heptose-7-phosphate kinase: SY85_01490.
(3) D-glycero-alpha-D-manno-Heptose 1,7-bisphosphate => D-glycero-alpha-D-manno-Heptose 1-phosphate. Reaction R09771. No gene is listed for this step.
(4) D-glycero-alpha-D-manno-Heptose 1-phosphate => GDP-D-glycero-alpha-D-manno-heptose. Reaction R09772. No gene is listed for this step.

## Further reactions
- UDP-glucose => UDP-glucuronate. UDP-glucose + H2O + 2 NAD+ <=> UDP-glucuronate + 2 NADH + 2 H+ (R00286, EC 1.1.1.22). Catalysed by UDPglucose 6-dehydrogenase: SY85_20085.
- dTDP-4-oxo-6-deoxy-D-glucose => dTDP-4-amino-4,6-dideoxy-D-galactose. dTDP-4-amino-4,6-dideoxy-D-galactose + 2-Oxoglutarate <=> dTDP-4-oxo-6-deoxy-D-glucose + L-Glutamate (R04438, EC 2.6.1.59). Catalysed by dTDP-4-amino-4,6-dideoxygalactose transaminase: SY85_20130.
- GDP-4-dehydro-6-deoxy-D-mannose => GDP-L-fucose. GDP-L-fucose + NADP+ <=> GDP-4-dehydro-6-deoxy-D-mannose + NADPH + H+ (R05692, EC 1.1.1.271). Catalysed by GDP-L-fucose synthase: SY85_05455.
- UDP-N-acetyl-alpha-D-glucosamine <=> UDP-N-acetyl-D-mannosamine (R00420, EC 5.1.3.14). Catalysed by UDP-N-acetylglucosamine 2-epimerase (non-hydrolysing): SY85_03075.

Name of this pathway: O-Antigen nucleotide sugar biosynthesis - Flavisolibacter tropicus
KEGG pathway fla00541
Class: Metabolism > Glycan biosynthesis and metabolism

## Modules complete in this genome
- CMP-KDO biosynthesis, ribulose-5P => CMP-KDO (M00063)
- dTDP-L-Rha biosynthesis, Glc-1P => dTDP-L-Rha (M00793)
- GDP-L-Fuc biosynthesis, GDP-Man => GDP-L-Fuc (M01016)
- UDP-GalNAcA biosynthesis, UDP-GlcNAc => UDP-GalNAcA (M01036)
- UDP-ManNAc3NAcA biosynthesis, UDP-GlcNAc => UDP-ManNAc3NAcA (M01035)
- GDP-D-Rha4N biosynthesis, Fru-6P => GDP-D-Rha4N (M01006)
